A KEGG organism pathway
Organism: Lactobacillus xylocopicola (Prokaryotes > Bacteria > Bacilli > Lactobacillus)
Projected from a reference pathway through KEGG orthologs, so not all of it need apply to this organism.

Reactions:
  Acetyl-CoA => Acetoacetyl-CoA. 2 Acetyl-CoA <=> CoA + Acetoacetyl-CoA (R00238, EC 2.3.1.9). Catalysed by acetyl-CoA C-acetyltransferase: thil (KIM322_04580).
  Hydroxypyruvate => D-Glycerate. D-Glycerate + NAD+ <=> Hydroxypyruvate + NADH + H+ (R01388, EC 1.1.1.29). Catalysed by glycerate dehydrogenase: serA (KIM322_02930).
  Glycolate <=> Glyoxylate. Glycolate + NAD+ <=> Glyoxylate + NADH + H+ (R00717, EC 1.1.1.29). Catalysed by glycerate dehydrogenase: serA.
  L-Glutamate => L-Glutamine. ATP + L-Glutamate + Ammonia <=> ADP + Orthophosphate + L-Glutamine (R00253, EC 6.3.1.2). Catalysed by glutamine synthetase: glnA (KIM322_09740).

This pathway is Glyoxylate and dicarboxylate metabolism - Lactobacillus xylocopicola.
KEGG pathway lxo00630
Class: Metabolism > Carbohydrate metabolism
